MapMan bin: Photosynthesis > calvin cycle > transketolase
Species: Oryza sativa Kitaake
Database: MapMan bin assignment (PLAZA 5.0)
Identifier: 1.2.7
Parent bin: Photosynthesis > calvin cycle

Genes assigned to this bin (2):
- OsKitaake04g057100
- OsKitaake06g022600
